Chorismate biosynthesis in Aliidiomarina soli

Class: Metabolic intermediate biosynthesis. Proteins placed by automatic annotation (unreviewed entries).

Sub-pathway: chorismate from D-erythrose 4-phosphate and phosphoenolpyruvate
Step 2 of 7: 3-dehydroquinate synthase (EC 4.2.3.4). Genes: aroB (CWE14_09435, A0A432WEY8)
  7-phospho-2-dehydro-3-deoxy-D-arabino-heptonate = 3-dehydroquinate + phosphate [RHEA:21968]
Step 3 of 7: 3-dehydroquinate dehydratase (EC 4.2.1.10). Genes: aroQ (CWE14_10815, A0A432WG27)
  3-dehydroquinate = 3-dehydroshikimate + H2O [RHEA:21096]
Step 4 of 7: shikimate dehydrogenase (NADP(+)) (EC 1.1.1.25). Genes: aroE (CWE14_04300, A0A432WIN8)
  shikimate + NADP(+) = 3-dehydroshikimate + NADPH + H(+) [RHEA:17737]
Step 5 of 7: shikimate kinase (EC 2.7.1.71). Genes: aroK (CWE14_09440, A0A432WF01)
  shikimate + ATP = 3-phosphoshikimate + ADP + H(+) [RHEA:13121]
Step 6 of 7: 3-phosphoshikimate 1-carboxyvinyltransferase (EC 2.5.1.19). Genes: aroA (CWE14_03260, A0A432WMV7)
  3-phosphoshikimate + phosphoenolpyruvate = 5-O-(1-carboxyvinyl)-3-phosphoshikimate + phosphate [RHEA:21256]
Step 7 of 7: chorismate synthase (EC 4.2.3.5). Genes: aroC (CWE14_01000, A0A432WLC2)
  5-O-(1-carboxyvinyl)-3-phosphoshikimate = chorismate + phosphate [RHEA:21020]
